A KEGG organism pathway
Organism: Aliiglaciecola sp. LCG003 (Prokaryotes > Bacteria > other Gammaproteobacteria > Aliiglaciecola)
Genes are placed on KEGG's reference pathway by orthology. The organism may not use every step.

Reaction sequence 1 (genes listed for only part of it):
(1) Pyruvate => (R)-2-Methylmalate. Reaction R07399. No gene is listed for this step.
(2) (R)-2-Methylmalate <=> 2-Methylmaleate. (R)-2-Methylmalate <=> 2-Methylmaleate + H2O (R03896, EC 4.2.1.35). Catalysed by 3-isopropylmalate/(R)-2-methylmalate dehydratase large subunit: leuC (QR722_12575), leuC (QR722_14900); 3-isopropylmalate/(R)-2-methylmalate dehydratase small subunit: leuD (QR722_12580), leuD (QR722_14905).
(3) 2-Methylmaleate <=> D-erythro-3-Methylmalate. 2-Methylmaleate + H2O <=> D-erythro-3-Methylmalate (R03898, EC 4.2.1.35). Catalysed by 3-isopropylmalate/(R)-2-methylmalate dehydratase large subunit: leuC; 3-isopropylmalate/(R)-2-methylmalate dehydratase small subunit: leuD.
(4) D-erythro-3-Methylmalate <=> 2-Oxobutanoate. 2-Oxobutanoate + CO2 + NADH + H+ <=> D-erythro-3-Methylmalate + NAD+ (R00994, EC 1.1.1.85). Catalysed by 3-isopropylmalate dehydrogenase: leuB (QR722_14895).

Further reactions:
- Pyruvate => Parapyruvate. Parapyruvate <=> 2 Pyruvate (R00008, EC 4.1.3.17). Catalysed by 4-hydroxy-4-methyl-2-oxoglutarate aldolase: QR722_00505, QR722_02040.
- Pyruvate => (S)-2-Acetolactate. (S)-2-Acetolactate + CO2 <=> 2 Pyruvate (R00226, EC 2.2.1.6). Catalysed by acetolactate synthase I/II/III large subunit: QR722_03245, QR722_17140; acetolactate synthase I/III small subunit: ilvN (QR722_03250).
- Itaconate <=> Itaconyl-CoA. ATP + Itaconate + CoA <=> ADP + Orthophosphate + Itaconyl-CoA (R02404, EC 6.2.1.5). Catalysed by succinyl-CoA synthetase alpha subunit: sucD (QR722_08070); succinyl-CoA synthetase beta subunit: sucC (QR722_08065).

This pathway is C5-Branched dibasic acid metabolism - Aliiglaciecola sp. LCG003.
KEGG pathway alii00660
Class: Metabolism > Carbohydrate metabolism
